# Galactose metabolism - Campylobacter coli RM1875
KEGG pathway ccf00052
Organism: Campylobacter coli RM1875 (Prokaryotes > Bacteria > Campylobacterota > Campylobacter)
Projected from a reference pathway through KEGG orthologs, so not all of it need apply to this organism.
Class: Metabolism > Carbohydrate metabolism

[Reactions]
* UDP-alpha-D-galactose <=> UDP-glucose. UDP-glucose <=> UDP-alpha-D-galactose (R00291, EC 5.1.3.2). Catalysed by UDP-glucose 4-epimerase: YSQ_03315.
* D-Glucose 1-phosphate <=> UDP-glucose. UTP + D-Glucose 1-phosphate <=> Diphosphate + UDP-glucose (R00289, EC 2.7.7.9). Catalysed by UTP--glucose-1-phosphate uridylyltransferase: YSQ_01220.
* D-Glucose 1-phosphate <=> alpha-D-Glucose 6-phosphate (R00959, EC 5.4.2.2). Catalysed by phosphomannomutase / phosphoglucomutase: YSQ_01835.
